# Carbohydrate metabolism > starch metabolism > degradation > hydrolysis and phosphorolysis > starch-debranching activities > isoamylase (ISA3)

Organism: Carica papaya
Source: MapMan bin assignment (PLAZA 5.0)

Genes assigned to this bin (1):
- Cpa.g.sc36.185

Identifier: 3.2.3.3.2.1
Parent bin: Carbohydrate metabolism > starch metabolism > degradation > hydrolysis and phosphorolysis > starch-debranching activities
